Tetrahydrofolate interconversion in Abrus precatorius

Class: One-carbon metabolism. Proteins placed by automatic annotation (unreviewed entries).

Member: glycine hydroxymethyltransferase (EC 2.1.2.1). Genes: LOC113846614 (A0A8B8JHG6), LOC113848060 (A0A8B8JRQ5), LOC113849537 (A0A8B8JUX4), LOC113853888 (A0A8B8KB33), LOC113858533 (A0A8B8KUL6), LOC113863740 (A0A8B8LA77), LOC113871645 (A0A8B8M797)
  (6R)-5,10-methylene-5,6,7,8-tetrahydrofolate + glycine + H2O = (6S)-5,6,7,8-tetrahydrofolate + L-serine [RHEA:15481]
Member: methylenetetrahydrofolate reductase (NADH) (EC 1.5.1.54); methylenetetrahydrofolate reductase [NAD(P)H] (EC 1.5.1.20). Genes: LOC113872084 (A0A8B8M8X1)
  (6S)-5-methyl-5,6,7,8-tetrahydrofolate + NAD(+) = (6R)-5,10-methylene-5,6,7,8-tetrahydrofolate + NADH + H(+) [RHEA:19821]
Member: formate--tetrahydrofolate ligase (EC 6.3.4.3). Genes: LOC113871313 (A0A8B8M7Z7)
  (6S)-5,6,7,8-tetrahydrofolate + formate + ATP = (6R)-10-formyltetrahydrofolate + ADP + phosphate [RHEA:20221]
